Organism: Malus domestica
Source: MapMan bin assignment (PLAZA 5.0)

Genes assigned to this bin (5):
MD12G1123600, MD12G1123800, MD04G1103700, MD07G1178600, MD01G1130500

MapMan bin: Protein translocation > mitochondrion > inner mitochondrion membrane TIM translocation system > component Pam18
Identifier: 23.2.3.2
Parent bin: Protein translocation > mitochondrion > inner mitochondrion membrane TIM translocation system
